FoxO signaling pathway - Vanessa cardui (painted lady)
KEGG pathway vcd04068
Organism: Vanessa cardui (painted lady) (Eukaryotes > Animals > Insects > Lepidoptera)
Derived from the reference map by orthology, which does not show that the pathway is active here.
Class: Environmental Information Processing > Signal transduction

The forkhead box O (FOXO) family of transcription factors regulates the expression of genes in cellular physiological events including apoptosis, cell-cycle control, glucose metabolism, oxidative stress resistance, and longevity. A central regulatory mechanism of FOXO proteins is phosphorylation by the serine-threonine kinase Akt/protein kinase B (Akt/PKB), downstream of phosphatidylinositol 3-kinase (PI3K), in response to insulin or several growth factors. Phosphorylation at three conserved residues results in the export of FOXO proteins from the nucleus to the cytoplasm, thereby decreasing expression of FOXO target genes. In contrast, the stress-activated c-Jun N-terminal kinase (JNK) and the energy sensing AMP-activated protein kinase (AMPK), upon oxidative and nutrient stress stimuli phosphorylate and activate FoxOs. Aside from PKB, JNK and AMPK, FOXOs are regulated by multiple players through several post-translational modifications, including phosphorylation, but also acetylation, methylation and ubiquitylation.

[Interactions and regulation (reference wiring, genes placed by orthology)]
babo activates Smox.
ADP activates Lkb1.
Lkb1 activates AMPKalpha group (AMPKalpha, alc, Snf4agamma, LOC124531040) and foxo by phosphorylation.
AMPKalpha group activates foxo by phosphorylation.
AMP activates Lkb1.
Med activates Smox.
bsk activates foxo by phosphorylation.
nmo inhibits foxo by phosphorylation.
LOC124544505/124534071 [INS]/124534076 [INS] activates InR/124535856 [INSR].
homer indirectly activates Pi3K92E/Pi3K21B.
Pi3K92E/Pi3K21B activates Phosphatidylinositol-3,4,5-trisphosphate.
Phosphatidylinositol-3,4,5-trisphosphate activates Pdk1.
Pdk1 activates IKKbeta and Akt by phosphorylation.
Akt activates IKKbeta by phosphorylation.
Akt inhibits foxo by phosphorylation.
IKKbeta inhibits foxo by phosphorylation.
IKKbeta inhibits Pten.
Pten inhibits Phosphatidylinositol-3,4,5-trisphosphate by dephosphorylation.
dco activates foxo by phosphorylation.
P38mapk activates foxo by phosphorylation.
Cdk2 inhibits foxo by phosphorylation.
Art1 activates foxo by methylation.
Usp7/LOC124529962/LOC124529969 inhibits foxo.
foxo induces expression of CycB/CycB3, cycD, CycG, polo/SAK, Gadd45, BNIP3, Atg12, Atg8, Cat group (Cat, LOC124543665, 124543880 [katE], LOC124543961, LOC124530425), Sod2, 124540011 [pckA], G6P and LOC124536305.
Egfr activates drk.
drk activates Sos.
Sos activates Ras85D.
Ras85D activates raf.
raf activates Dsor1 by phosphorylation.
Dsor1 activates rl by phosphorylation.
rl inhibits foxo by phosphorylation.

[Genes]
babo (124543022): TGF-beta receptor type-1 isoform X1 [K04674; EC 2.7.11.30]
Med (124538770): mothers against decapentaplegic homolog 4 isoform X1 [K04501]
Smox (124541021): mothers against decapentaplegic homolog 3 [K23605]
Lkb1 (124530393): serine/threonine-protein kinase stk11 [K07298; EC 2.7.11.1]
AMPKalpha (124532704): 5'-AMP-activated protein kinase catalytic subunit alpha-2 isoform X1 [K07198; EC 2.7.11.31]
alc (124531837): 5'-AMP-activated protein kinase subunit beta-1 [K07199]
Snf4agamma (124543216): uncharacterized protein LOC124543216 [K07200]
LOC124531040 (124531040): 5'-AMP-activated protein kinase subunit gamma-2-like [K07200]
nmo (124533324): serine/threonine-protein kinase NLK isoform X1 [K04468; EC 2.7.11.24]
124542277: S-phase kinase-associated protein 2-like [K03875]
nej (124544026): histone lysine acetyltransferase CREBBP isoform X1 [K04498; EC 2.3.1.48]
Usp7 (124529849): ubiquitin carboxyl-terminal hydrolase 7 isoform X1 [K11838; EC 3.4.19.12]
LOC124529962 (124529962): ubiquitin carboxyl-terminal hydrolase 7-like isoform X1 [K11838; EC 3.4.19.12]
LOC124529969 (124529969): ubiquitin carboxyl-terminal hydrolase 7-like isoform X1 [K11838; EC 3.4.19.12]
bsk (124536978): stress-activated protein kinase JNK isoform X1 [K04440; EC 2.7.11.24]
LOC124544505 (124544505): bombyxin A-3 homolog [K04526]
124534071: bombyxin A-1 homolog [K04526]
124534076: bombyxin A-3 homolog [K04526]
InR (124543882): insulin receptor-like [K04527; EC 2.7.10.1]
124535856: putative molluscan insulin-related peptide(s) receptor [K04527; EC 2.7.10.1]
Pi3K92E (124533635): phosphatidylinositol 4,5-bisphosphate 3-kinase catalytic subunit delta isoform [K00922; EC 2.7.1.153]
Pi3K21B (124531686): phosphatidylinositol 3-kinase regulatory subunit gamma [K02649]
Pdk1 (124536484): 3-phosphoinositide-dependent protein kinase 1 isoform X1 [K06276; EC 2.7.11.1]
IKKbeta (124535557): inhibitor of nuclear factor kappa-B kinase subunit alpha [K07209; EC 2.7.11.10]
Pten (124536661): phosphatidylinositol 3,4,5-trisphosphate 3-phosphatase and dual-specificity protein phosphatase PTEN [K01110; EC 3.1.3.16, 3.1.3.48, 3.1.3.67]
Akt (124535539): RAC serine/threonine-protein kinase isoform X1 [K04456; EC 2.7.11.1]
foxo (124532557): forkhead box protein O isoform X1 [K09408]
homer (124539418): homer protein homolog 1 isoform X1 [K15010]
dco (124529703): casein kinase I isoform X1 [K08960; EC 2.7.11.1]
Egfr (124542861): epidermal growth factor receptor isoform X1 [K04361; EC 2.7.10.1]
drk (124529709): growth factor receptor-bound protein 2 [K04364]
Sos (124541839): protein son of sevenless [K03099]
Ras85D (124534563): GTPase HRas [K07827]
raf (124538066): raf homolog serine/threonine-protein kinase Raf isoform X1 [K04365; EC 2.7.11.1]
Dsor1 (124534606): dual specificity mitogen-activated protein kinase kinase dSOR1 [K04368; EC 2.7.12.2]
rl (124533423): mitogen-activated protein kinase 1 [K04371; EC 2.7.11.24]
P38mapk (124544170): mitogen-activated protein kinase p38b-like isoform X1 [K04441; EC 2.7.11.24]
Cdk2 (124535003): cyclin-dependent kinase 2 [K02206; EC 2.7.11.22]
Art1 (124538200): protein arginine N-methyltransferase 1 [K11434; EC 2.1.1.319]
124531924: fork head domain transcription factor slp2-like [K09385]
Foxg1 (124532125): fork head domain transcription factor slp2-like [K09385]
CycB (124533823): G2/mitotic-specific cyclin-B [K21770]
CycB3 (124531102): G2/mitotic-specific cyclin-B3 [K21771]
cycD (124544526): G1/S-specific cyclin-D2-like [K10151]
CycG (124542297): cyclin G [K10146]
polo (124535115): serine/threonine-protein kinase polo isoform X1 [K06631; EC 2.7.11.21]
SAK (124533582): serine/threonine-protein kinase PLK4 [K08863; EC 2.7.11.21]
Gadd45 (124539369): growth arrest and DNA damage-inducible protein GADD45 alpha [K04402]
BNIP3 (124542278): BCL2/adenovirus E1B 19 kDa protein-interacting protein 3 isoform X1 [K15464]
Atg12 (124529730): autophagy protein 12-like [K08336]
Atg8 (124536079): gamma-aminobutyric acid receptor-associated protein [K08341]
Cat (124542946): catalase [K03781; EC 1.11.1.6]
LOC124543665 (124543665): catalase-like [K03781; EC 1.11.1.6]
124543880: catalase-like [K03781; EC 1.11.1.6]
LOC124543961 (124543961): catalase-like [K03781; EC 1.11.1.6]
LOC124530425 (124530425): catalase-like [K03781; EC 1.11.1.6]
Sod2 (124536967): superoxide dismutase [Mn], mitochondrial [K04564; EC 1.15.1.1]
124540011: phosphoenolpyruvate carboxykinase [GTP]-like [K01596; EC 4.1.1.32]
G6P (124541208): glucose-6-phosphatase 2 [K01084; EC 3.1.3.9]
LOC124536305 (124536305): F-box only protein 32 [K10305]
